Organism: Verrucosispora sioxanthis. Proteins placed by automatic annotation (unreviewed entries).

Other members. Genes: ENC19_20155 (A0A6M1L956)

Pathway: UDP-alpha-D-xylose biosynthesis (nucleotide-sugar biosynthesis) in Verrucosispora sioxanthis.
